Lysine biosynthesis in Serratia marcescens sub marcescens Db11

Genome GCF_000513215.1 (Gammaproteobacteria); 11 of 12 orthologous groups present.

- MetL1, Aspartate kinase (COG0527; EC 2.7.2.4): SMDB11_RS00005 (WP_025301514.1, 819 aa), SMDB11_RS18515 (WP_025304470.1, 455 aa), SMDB11_RS19915 (WP_025304658.1, 811 aa)
  L-aspartate + ATP = 4-phospho-L-aspartate + ADP
- Asd, Aspartate-semialdehyde dehydrogenase (COG0136; EC 1.2.1.11): SMDB11_RS13515 (WP_025303693.1, 336 aa), SMDB11_RS19310 (WP_016930397.1, 367 aa)
  L-aspartate 4-semialdehyde + phosphate + NADP(+) = 4-phospho-L-aspartate + NADPH + H(+)
- DapA, 4-hydroxy-tetrahydrodipicolinate synthase (COG0329; EC 4.3.3.7): SMDB11_RS05410 (WP_025302352.1, 306 aa), SMDB11_RS07430 (WP_025302672.1, 294 aa), SMDB11_RS14370 (WP_033644005.1, 293 aa)
  L-aspartate 4-semialdehyde + pyruvate = (2S,4S)-4-hydroxy-2,3,4,5-tetrahydrodipicolinate + H2O + H(+)
- DapB, 4-hydroxy-tetrahydrodipicolinate reductase (COG0289; EC 1.17.1.8): SMDB11_RS00120 (WP_025301531.1, 273 aa)
  (1) (S)-2,3,4,5-tetrahydrodipicolinate + NAD(+) + H2O = (2S,4S)-4-hydroxy-2,3,4,5-tetrahydrodipicolinate + NADH + H(+). (2) (S)-2,3,4,5-tetrahydrodipicolinate + NADP(+) + H2O = (2S,4S)-4-hydroxy-2,3,4,5-tetrahydrodipicolinate + NADPH + H(+)
- DapD, Tetrahydrodipicolinate N-succinyltransferase (COG2171; EC 2.3.1.117): SMDB11_RS15775 (WP_025304039.1, 274 aa)
  (S)-2,3,4,5-tetrahydrodipicolinate + succinyl-CoA + H2O = (S)-2-succinylamino-6-oxoheptanedioate + CoA
- AbgB, N-acetyldiaminopimelate deacetylase (COG1473; EC 3.5.1.47): SMDB11_RS02140 (WP_025301829.1, 387 aa), SMDB11_RS09375 (WP_025303015.1, 387 aa), SMDB11_RS17225 (WP_025304274.1, 438 aa), SMDB11_RS17230 (WP_025304275.1, 483 aa)
  N-acetyl-(2S,6S)-2,6-diaminopimelate + H2O = (2S,6S)-2,6-diaminopimelate + acetate
- DapF, Diaminopimelate epimerase (COG0253; EC 5.1.1.7): SMDB11_RS03310 (WP_025302004.1, 291 aa), SMDB11_RS21325 (WP_025304871.1, 274 aa)
  (2S,6S)-2,6-diaminopimelate = meso-2,6-diaminopimelate
- LysA, Diaminopimelate decarboxylase (COG0019; EC 4.1.1.20): SMDB11_RS16035 (WP_025304079.1, 420 aa)
  meso-2,6-diaminopimelate + H(+) = L-lysine + CO2
- ARO8, 2-aminoadipate aminotransferase (COG1167; EC 2.6.1.39): SMDB11_RS03505 (WP_025302033.1, 478 aa), SMDB11_RS05495 (WP_225735594.1, 468 aa), SMDB11_RS06445 (WP_025302519.1, 506 aa), SMDB11_RS08955 (WP_025302946.1, 434 aa), SMDB11_RS10515 (WP_025303187.1, 472 aa), SMDB11_RS13575 (WP_025303704.1, 488 aa), SMDB11_RS13610 (WP_025303711.1, 477 aa), SMDB11_RS15385 (WP_025303984.1, 477 aa), SMDB11_RS17590 (WP_025304339.1, 496 aa), SMDB11_RS19465 (WP_025304593.1, 497 aa), SMDB11_RS19630 (WP_025304621.1, 449 aa), SMDB11_RS20795 (WP_025304784.1, 488 aa), SMDB11_RS21540 (WP_025304906.1, 395 aa)
  L-2-aminoadipate + 2-oxoglutarate = 2-oxoadipate + L-glutamate
- LysX, LysW-2-aminoadipate ligase (COG0189; EC 6.3.2.43): SMDB11_RS04650 (WP_025302234.1, 300 aa), SMDB11_RS17040 (WP_025304245.1, 316 aa)
  [amino-group carrier protein]-C-terminal-L-glutamate + L-2-aminoadipate + ATP = [amino-group carrier protein]-C-terminal-N-(1,4-dicarboxybutan-1-yl)-L-glutamine + ADP + phosphate + H(+)
- Lys2b, 2-aminoadipate reductase (COG3320; EC 1.2.1.31): SMDB11_RS12525 (WP_025303522.1, 369 aa), SMDB11_RS22990 (WP_025305111.1, 994 aa)
  (1) (S)-2-amino-6-oxohexanoate + NADP(+) + H2O = L-2-aminoadipate + NADPH + 2 H(+). (2) (S)-2-amino-6-oxohexanoate + NAD(+) + H2O = L-2-aminoadipate + NADH + 2 H(+)
Not found in this genome: Saccharopine reductase (COG1748)
